Folate biosynthesis in Acinetobacter bereziniae
Subsystem of Acinetobacter_bereziniae_strain_XH901_SEED_model (emmamglass/reconstructor), a genome-scale metabolic model of Acinetobacter bereziniae. It holds 15 reactions and 15 genes.
The model file names no subsystems; reactions are grouped by the subsystem or pathway that their identifiers have in BiGG, VMH, KEGG or MetaCyc, so a group may be only a fragment of its pathway.

- NADH + H+ + Dihydrobiopterin ⇌ NAD + Tetrahydrobiopterin in the cytosol_0. 5 6 7 8 tetrahydrobiopterin NAD plus oxidoreductase (EC 1.5.1.34, 1.6.99.7), encoded by fig|106648.24.peg.2356.
- NADPH + H+ + Dihydrobiopterin ⇌ NADP + Tetrahydrobiopterin in the cytosol_0. 5 6 7 8 tetrahydrobiopterin NADP plus oxidoreductase (EC 1.5.1.34), encoded by fig|106648.24.peg.2356.
- L-Glutamine + Chorismate ⇌ L-Glutamate + ADC in the cytosol_0. chorismate:L-glutamine aminotransferase (EC 2.6.1.85), encoded by fig|106648.24.peg.2865 or fig|106648.24.peg.2865 or fig|106648.24.peg.3578.
- ATP + L-Glutamate + Dihydropteroate → ADP + Phosphate + H+ + Dihydrofolate in the cytosol_0. 7,8-dihydropteroate:L-glutamate ligase (ADP-forming) (EC 6.3.2.12, 6.3.2.17), encoded by fig|106648.24.peg.3692 and fig|106648.24.peg.3692.
- ATP + L-Glutamate + Tetrahydrofolate → ADP + Phosphate + H+ + THF-L-glutamate in the cytosol_0. Tetrahydrofolate:L-glutamate gamma-ligase (ADP-forming) (EC 6.3.2.17), encoded by fig|106648.24.peg.3692 and fig|106648.24.peg.3692.
- ADC → Pyruvate + H+ + ABEE in the cytosol_0. 4-amino-4-deoxychorismate pyruvate-lyase (EC 4.1.3.38), encoded by fig|106648.24.peg.3106.
- ABEE + 2-Amino-4-hydroxy-6-hydroxymethyl-7-8-dihydropteridinediphosphate → PPi + H+ + Dihydropteroate in the cytosol_0. 2 amino 4 hydroxy 6 hydroxymethyl 7 8 dihydropteridine diphosphate 4 aminobenzoate 2 amino 4 hydroxydihydropteridine 6 methenyltransferase (EC 2.5.1.15), encoded by fig|106648.24.peg.3204 or fig|106648.24.peg.2771.
- ABEE + 6-hydroxymethyl dihydropterin ⇌ H2O + Dihydropteroate in the cytosol_0. 2 amino 4 hydroxy 6 hydroxymethyl 7 8 dihydropteridine 4 aminobenzoate 2 amino 4 hydroxydihydropteridine 6 methenyltransferase (EC 2.5.1.15), encoded by fig|106648.24.peg.3204 or fig|106648.24.peg.2771.
- H2O + GTP → Formamidopyrimidine nucleoside triphosphate in the cytosol_0. GTP 8 9 hydrolase (EC 3.5.4.16), encoded by fig|106648.24.peg.2871.
- H2O + Formamidopyrimidine nucleoside triphosphate ⇌ Formate + H+ + 2,5-Diaminopyrimidine nucleoside triphosphate in the cytosol_0. formamidopyrimidine nucleoside triphosphate amidohydrolase (EC 3.5.4.16), encoded by fig|106648.24.peg.2871.
- 2,5-Diaminopyrimidine nucleoside triphosphate ⇌ 2,5-Diamino-6-(5'-triphosphoryl-3',4'-trihydroxy-2'-oxopentyl)- amino-4-oxopyrimidine in the cytosol_0. 2 5 Diaminopyrimidine nucleoside triphosphate mutase (EC 3.5.4.16), encoded by fig|106648.24.peg.2871.
- 2,5-Diamino-6-(5'-triphosphoryl-3',4'-trihydroxy-2'-oxopentyl)- amino-4-oxopyrimidine → H2O + 7,8-Dihydroneopterin 3'-triphosphate in the cytosol_0. 2 Amino 4 hydroxy 6 erythro 1 2 3 trihydroxypropyl dihydropteridine triphosphate hydrolase (EC 3.5.4.16), encoded by fig|106648.24.peg.2871.
- 3 H2O + 7,8-Dihydroneopterin 3'-triphosphate → 3 Phosphate + 3 H+ + Dihydroneopterin in the cytosol_0. 2 Amino 4 hydroxy 6 erythro 1 2 3 trihydroxypropyl dihydropteridine triphosphate phosphohydrolase alkaline optimum (EC 3.1.3.1), encoded by fig|106648.24.peg.1607 or fig|106648.24.peg.4125 or fig|106648.24.peg.1606 or fig|106648.24.peg.349.
- Dihydroneopterin ⇌ Glycolaldehyde + 6-hydroxymethyl dihydropterin in the cytosol_0. 2 amino 4 hydroxy 6 D erythro 1 2 3 trihydroxypropyl 7 8 dihydropteridine glycolaldehyde lyase (EC 4.1.2.25), encoded by fig|106648.24.peg.1824.
- ATP + 6-hydroxymethyl dihydropterin ⇌ AMP + H+ + 2-Amino-4-hydroxy-6-hydroxymethyl-7-8-dihydropteridinediphosphate in the cytosol_0. ATP 2 amino 4 hydroxy 6 hydroxymethyl 7 8 dihydropteridine 6 pyrophosphotransferase (EC 2.7.6.3), encoded by fig|106648.24.peg.609 or fig|106648.24.peg.1825.

Genes: fig|106648.24.peg.3204, fig|106648.24.peg.2771, fig|106648.24.peg.1824, fig|106648.24.peg.2871, fig|106648.24.peg.609, fig|106648.24.peg.1825, fig|106648.24.peg.1607, fig|106648.24.peg.4125, fig|106648.24.peg.1606, fig|106648.24.peg.349, fig|106648.24.peg.2356, fig|106648.24.peg.3106, fig|106648.24.peg.2865, fig|106648.24.peg.3578, fig|106648.24.peg.3692